Organism: Thermonema lapsum. Proteins placed by automatic annotation (unreviewed entries).

Sub-pathway: FAD from FMN
Step 1 of 1: FAD synthase (EC 2.7.7.2); riboflavin kinase (EC 2.7.1.26). Genes: FHS56_001249 (A0A846MQ71)
  FMN + ATP + H(+) = FAD + diphosphate [RHEA:17237]
  riboflavin + ATP = FMN + ADP + H(+) [RHEA:14357]

Pathway: FAD biosynthesis (cofactor biosynthesis) in Thermonema lapsum.
